A KEGG organism pathway
Organism: Myotis brandtii (Brandt's bat) (Eukaryotes > Animals > Mammals > Chiroptera)
Genes are placed on KEGG's reference pathway by orthology. The organism may not use every step.

## Interactions and regulation (reference wiring, genes placed by orthology)
  Cyanocobalamin/Methylcobalamin/Cobamide coenzyme binds the complex of CBLIF + 102243297 [CUBN]/102263468 [CUBN].
  CBLIF binds Cyanocobalamin/Methylcobalamin/Cobamide coenzyme.
  CBLIF dissociates from Cyanocobalamin/Methylcobalamin/Cobamide coenzyme.
  Cyanocobalamin/Methylcobalamin/Cobamide coenzyme binds MMACHC.
  TCN2 binds Cyanocobalamin/Methylcobalamin/Cobamide coenzyme.
  Retinol binds RBP2.

## Genes
  LRAT (102261540): lecithin retinol acyltransferase (phosphatidylcholine--retinol O-acyltransferase) [K00678; EC 2.3.1.135]
  BTD (102258405): biotinidase [K01435; EC 3.5.1.12]
  ABCC1 (102239517): ATP binding cassette subfamily C member 1 [K05665; EC 7.6.2.3]
  ABCD4 (102250705): ATP binding cassette subfamily D member 4 [K05678; EC 7.6.2.8]
  APOA1 (102250262): apolipoprotein A1 [K08757]
  APOA4 (102250864): apolipoprotein A-IV [K08760]
  AWAT2 (102242085): acyl-CoA wax alcohol acyltransferase 2 [K11156; EC 2.3.1.75, 2.3.1.76]
  SCARB1 (102245816): scavenger receptor class B member 1 [K13885]
  PNLIP (102239525): pancreatic lipase [K14073; EC 3.1.1.3]
  SLC5A6 (102256523): solute carrier family 5 member 6 [K14386]
  APOB (102249059): apolipoprotein B [K14462]
  FOLH1B (102258767): folate hydrolase 1B [K14592; EC 3.4.17.21]
  SLC19A1 (102246491): solute carrier family 19 member 1 [K14609]
  SLC19A2 (102247795): solute carrier family 19 member 2 [K14610]
  SLC19A3 (102260480): solute carrier family 19 member 3 [K14610]
  102251183: solute carrier family 23 member 1 [K14611]
  SLC23A1 (102263168): solute carrier family 23 member 1 [K14611]
  SLC46A1 (102251643): solute carrier family 46 member 1 [K14613]
  CBLIF (102241597): gastric intrinsic factor [K14615]
  102243297: cubilin [K14616]
  102263468: cubilin [K14616]
  LMBRD1 (102259427): LMBR1 domain containing 1 [K14617]
  MMACHC (102260677): methylmalonic aciduria (cobalamin deficiency) cblC type, with homocystinuria [K14618; EC 1.16.1.6, 2.5.1.151]
  TCN2 (102263411): transcobalamin-2 [K14619]
  SLC52A3 (102260132): solute carrier family 52 member 3 [K14620]
  PLB1 (102255003): phospholipase B1 [K14621; EC 3.1.1.4, 3.1.1.5]
  RBP2 (102257684): retinol binding protein 2 [K14622]

The pathway described above: Vitamin digestion and absorption - Myotis brandtii (Brandt's bat)
KEGG pathway myb04977
Class: Organismal Systems > Digestive system
